Methylglyoxal degradation in Toxostoma redivivum

Class: Secondary metabolite metabolism. Proteins placed by automatic annotation (unreviewed entries).

Sub-pathway: (R)-lactate from methylglyoxal
Step 1 of 2: lactoylglutathione lyase (EC 4.4.1.5). Genes: Glo1 (TOXRED_R02566, A0A7K5J2Q5)
  (R)-S-lactoylglutathione = methylglyoxal + glutathione [RHEA:19069]
